# Chromatin organisation > post-translational histone modification > histone acetylation > NuA4 histone acetyltransferase complex > module shared with NuA4/SWR1 complexes > component YAF9

Organism: Lonicera japonica
Source: MapMan bin assignment (PLAZA 5.0)

Genes assigned to this bin (3):
- Lj4A217T67
- Lj9A384T37
- Lj9C386T1

Identifier: 12.3.1.1.5.2
Parent bin: Chromatin organisation > post-translational histone modification > histone acetylation > NuA4 histone acetyltransferase complex > module shared with NuA4/SWR1 complexes
